EMBL GEMs Nocardiopsis xinjiangensis YIM 90004: Polyprenyl Metabolism
Organism: Nocardiopsis xinjiangensis YIM 90004
4 reactions and 1 gene.
The model file names no subsystems; reactions are grouped by the subsystem or pathway that their identifiers have in BiGG, VMH, KEGG or MetaCyc, so a group may be only a fragment of its pathway.

reaction | equation | compartment | EC | gene rule | PMID
DCPDPS | Farnesyl diphosphate + 7 Isopentenyl diphosphate → 7 Diphosphate + (E,E,E,E,E,E,E,Z,Z) Decaprenyl diphosphate | cytosol | - | - | -
UDPDPS2 | Isopentenyl diphosphate + (E,E,E,E,E,E,E,Z,Z) Decaprenyl diphosphate → Diphosphate + Undecaprenyl diphosphate | cytosol | - | WP_017610909.1 | -
DPPS: Decaprenyl synthase | Farnesyl diphosphate + 7 Isopentenyl diphosphate → 7 Diphosphate + All trans Decaprenyl diphosphate | cytosol | 2.5.1.91 | - | -
UDPDPS: Undecaprenyl-diphosphate synthase | Isopentenyl diphosphate + All trans Decaprenyl diphosphate → Diphosphate + Undecaprenyl diphosphate | cytosol | - | WP_017610909.1 | -